LPS lipid A biosynthesis in Brumicola nitratireducens FR1064

Class: Bacterial outer membrane biogenesis. Proteins placed by automatic annotation (unreviewed entries).

Member: glucosamine-1-phosphate N-acetyltransferase (EC 2.3.1.157); UDP-N-acetylglucosamine diphosphorylase (EC 2.7.7.23). Genes: glmU (GNIT_3337, G4QN11)
  alpha-D-glucosamine 1-phosphate + acetyl-CoA = N-acetyl-alpha-D-glucosamine 1-phosphate + CoA + H(+) [RHEA:13725]
  N-acetyl-alpha-D-glucosamine 1-phosphate + UTP + H(+) = UDP-N-acetyl-alpha-D-glucosamine + diphosphate [RHEA:13509]
Member: UDP-3-O-(3-hydroxymyristoyl)glucosamine N-acyltransferase (EC 2.3.1.191). Genes: lpxD (GNIT_1101, G4QG66)
  a UDP-3-O-[(3R)-3-hydroxyacyl]-alpha-D-glucosamine + a (3R)-hydroxyacyl-[ACP] = a UDP-2-N,3-O-bis[(3R)-3-hydroxyacyl]-alpha-D-glucosamine + holo-[ACP] + H(+) [RHEA:53836]
Member: lipid-A-disaccharide synthase (EC 2.4.1.182). Genes: lpxB (GNIT_2445, G4QI09)
  a lipid X + a UDP-2-N,3-O-bis[(3R)-3-hydroxyacyl]-alpha-D-glucosamine = a lipid A disaccharide + UDP + H(+) [RHEA:67828]
